EMBL GEMs Mobilibacterium timonense Marseille P3194: Membrane Lipid Metabolism
Organism: Mobilibacterium timonense Marseille P3194
35 reactions and 3 genes.
The model file names no subsystems; reactions are grouped by the subsystem or pathway that their identifiers have in BiGG, VMH, KEGG or MetaCyc, so a group may be only a fragment of its pathway.

- 3-Oxododecanoyl-CoA + Coenzyme A => Acetyl-CoA + Decanoyl-CoA (n-C10:0CoA) in the cytosol. Acetyl-CoA C-acyltransferase (decanoyl-CoA) (r) (EC 2.3.1.9), no gene assigned.
- Acetyl-CoA + Butanoyl-CoA <=> 3-Oxohexanoyl-CoA + Coenzyme A in the cytosol. Acetyl-CoA C-acyltransferase (butanoyl-CoA) (r) (EC 2.3.1.9), no gene assigned.
- 3-Oxohexanoyl-CoA + H+ + Nicotinamide adenine dinucleotide - reduced <=> (S)-3-Hydroxyhexanoyl-CoA + Nicotinamide adenine dinucleotide in the cytosol. 3-hydroxyacyl-CoA dehydrogenase (3-oxohexanoyl-CoA) (EC 1.1.1.35), encoded by WP_077390526.1.
- (S)-3-Hydroxyhexanoyl-CoA <=> H2O + Trans-Hex-2-enoyl-CoA in the cytosol. 3-hydroxyacyl-CoA dehydratase (3-hydroxyhexanoyl-CoA) (EC 4.2.1.74), no gene assigned.
- Flavin adenine dinucleotide oxidized + Hexanoyl-CoA (n-C6:0CoA) <=> Flavin adenine dinucleotide reduced + Trans-Hex-2-enoyl-CoA in the cytosol. Acyl-CoA dehydrogenase (hexanoyl-CoA) (EC 1.3.99.3), encoded by WP_077390454.1.
- Acetyl-CoA + Hexanoyl-CoA (n-C6:0CoA) <=> 3-Oxooctanoyl-CoA + Coenzyme A in the cytosol. Acetyl-CoA C-acyltransferase (hexanoyl-CoA) (r) (EC 2.3.1.9), no gene assigned.
- 3-Oxooctanoyl-CoA + H+ + Nicotinamide adenine dinucleotide - reduced <=> (S)-3-Hydroxyoctanoyl-CoA + Nicotinamide adenine dinucleotide in the cytosol. 3-hydroxyacyl-CoA dehydrogenase (3-oxooctanoyl-CoA) (EC 1.1.1.35), encoded by WP_077390526.1.
- (S)-3-Hydroxyoctanoyl-CoA <=> H2O + Trans-Oct-2-enoyl-CoA in the cytosol. 3-hydroxyacyl-CoA dehydratase (3-hydroxyoctanoyl-CoA) (EC 4.2.1.74), no gene assigned.
- Flavin adenine dinucleotide oxidized + Octanoyl-CoA (n-C8:0CoA) <=> Flavin adenine dinucleotide reduced + Trans-Oct-2-enoyl-CoA in the cytosol. Acyl-CoA dehydrogenase (octanoyl-CoA) (EC 1.3.99.3), encoded by WP_077390454.1.
- Acetyl-CoA + Dodecanoyl-CoA (n-C12:0CoA) <=> 3-Oxotetradecanoyl-CoA + Coenzyme A in the cytosol. Acetyl-CoA C-acyltransferase (dodecanoyl-CoA) (r) (EC 2.3.1.9), no gene assigned.
- 3-Oxotetradecanoyl-CoA + H+ + Nicotinamide adenine dinucleotide - reduced <=> (S)-3-Hydroxytetradecanoyl-CoA + Nicotinamide adenine dinucleotide in the cytosol. 3-hydroxyacyl-CoA dehydrogenase (3-oxotetradecanoyl-CoA) (EC 1.1.1.35), encoded by WP_077390526.1.
- (S)-3-Hydroxytetradecanoyl-CoA <=> H2O + Trans-Tetradec-2-enoyl-CoA in the cytosol. 3-hydroxyacyl-CoA dehydratase (3-hydroxytetradecanoyl-CoA) (EC 4.2.1.74), no gene assigned.
- Flavin adenine dinucleotide oxidized + Tetradecanoyl-CoA (n-C14:0CoA) <=> Flavin adenine dinucleotide reduced + Trans-Tetradec-2-enoyl-CoA in the cytosol. Acyl-CoA dehydrogenase (tetradecanoyl-CoA) (EC 1.3.99.3), encoded by WP_077390454.1.
- Acetyl-CoA + Tetradecanoyl-CoA (n-C14:0CoA) <=> 3-Oxohexadecanoyl-CoA + Coenzyme A in the cytosol. Acetyl-CoA C-acyltransferase (tetradecanoyl-CoA) (r) (EC 2.3.1.9), no gene assigned.
- 3-Oxohexadecanoyl-CoA + H+ + Nicotinamide adenine dinucleotide - reduced <=> (S)-3-Hydroxyhexadecanoyl-CoA + Nicotinamide adenine dinucleotide in the cytosol. 3-hydroxyacyl-CoA dehydrogenase (3-oxohexadecanoyl-CoA) (EC 1.1.1.35), encoded by WP_077390526.1.
- (S)-3-Hydroxyhexadecanoyl-CoA <=> H2O + Trans-Hexadec-2-enoyl-CoA in the cytosol. 3-hydroxyacyl-CoA dehydratase (3-hydroxyhexadecanoyl-CoA) (EC 4.2.1.74), no gene assigned.
- Flavin adenine dinucleotide oxidized + Palmitoyl-CoA (n-C16:0CoA) <=> Flavin adenine dinucleotide reduced + Trans-Hexadec-2-enoyl-CoA in the cytosol. Acyl-CoA dehydrogenase (hexadecanoyl-CoA) (EC 1.3.99.3), encoded by WP_077390454.1.
- (S)-3-Hydroxyhexadecanoyl-CoA + Nicotinamide adenine dinucleotide => 3-Oxohexadecanoyl-CoA + H+ + Nicotinamide adenine dinucleotide - reduced in the cytosol. 3-hydroxyacyl-CoA dehydrogenase (3-oxohexadecanoyl-CoA) (EC 1.1.1.35), no gene assigned.
- 3-Oxooctadecanoyl-CoA + Coenzyme A <=> Acetyl-CoA + Palmitoyl-CoA (n-C16:0CoA) in the cytosol. Acetyl-CoA acyltransferase (hexadecanoyl-CoA), (r), no gene assigned.
- Decanoyl-CoA (n-C10:0CoA) + Flavin adenine dinucleotide oxidized <=> Trans-Dec-2-enoyl-CoA + Flavin adenine dinucleotide reduced in the cytosol. Acyl-CoA dehydrogenase (decanoyl-CoA) (EC 1.3.99.3), encoded by WP_077390454.1.
- (S)-3-Hydroxydecanoyl-CoA <=> Trans-Dec-2-enoyl-CoA + H2O in the cytosol. 3-hydroxyacyl-CoA dehydratase (3-hydroxydecanoyl-CoA) (EC 4.2.1.74), no gene assigned.
- Butanoyl-CoA + Flavin adenine dinucleotide oxidized <=> Crotonoyl-CoA + Flavin adenine dinucleotide reduced in the cytosol. Acyl-CoA dehydrogenase (butanoyl-CoA) (EC 1.3.99.3), encoded by WP_077390454.1.
- (S)-3-Hydroxybutanoyl-CoA <=> Crotonoyl-CoA + H2O in the cytosol. 3-hydroxyacyl-CoA dehydratase (3-hydroxybutanoyl-CoA) (EC 4.2.1.55), no gene assigned.
- Dodecanoyl-CoA (n-C12:0CoA) + Flavin adenine dinucleotide oxidized => Trans-Dodec-2-enoyl-CoA + Flavin adenine dinucleotide reduced in the cytosol. Acyl-CoA dehydrogenase (dodecanoyl-CoA) (EC 1.3.99.3), encoded by WP_077390454.1.
- (S)-3-Hydroxydodecanoyl-CoA <=> Trans-Dodec-2-enoyl-CoA + H2O in the cytosol. 3-hydroxyacyl-CoA dehydratase (3-hydroxydodecanoyl-CoA) (EC 4.2.1.74), no gene assigned.
- Flavin adenine dinucleotide oxidized + Stearoyl-CoA (n-C18:0CoA) <=> Flavin adenine dinucleotide reduced + Trans-Octadec-2-enoyl-CoA in the cytosol. Acyl-CoA dehydrogenase (octadecanoyl-CoA), encoded by WP_077390454.1.
- (S)-3-Hydroxyoctadecanoyl-CoA <=> H2O + Trans-Octadec-2-enoyl-CoA in the cytosol. 3-hydroxyacyl-CoA dehydratase (3-hydroxyoctadecanoyl-CoA) (EC 4.2.1.134), no gene assigned.
- Acetoacetyl-CoA + H+ + Nicotinamide adenine dinucleotide - reduced <=> (S)-3-Hydroxybutanoyl-CoA + Nicotinamide adenine dinucleotide in the cytosol. 3-hydroxyacyl-CoA dehydrogenase (acetoacetyl-CoA) (EC 1.1.1.35), encoded by WP_077390526.1.
- 3-Oxododecanoyl-CoA + H+ + Nicotinamide adenine dinucleotide - reduced <=> (S)-3-Hydroxydodecanoyl-CoA + Nicotinamide adenine dinucleotide in the cytosol. 3-hydroxyacyl-CoA dehydrogenase (3-oxododecanoyl-CoA) (EC 1.1.1.35), encoded by WP_077390526.1.
- H2O + 0.02 CDPdiacylglycerol (E coli) => CMP + 2 H+ + 0.02 Phosphatidate (E.coli) in the cytosol. CDP-Diacylglycerol pyrophostatase (Ecoli), no gene assigned.
- CTP + H+ + 0.02 Phosphatidate (E.coli) <=> Diphosphate + 0.02 CDPdiacylglycerol (E coli) in the cytosol. CDP-Diacylglycerol synthetase (Ecoli), encoded by WP_077391000.1.
- 3-Oxodecanoyl-CoA + H+ + Nicotinamide adenine dinucleotide - reduced <=> (S)-3-Hydroxydecanoyl-CoA + Nicotinamide adenine dinucleotide in the cytosol. 3-hydroxyacyl-CoA dehydrogenase (3-oxodecanoyl-CoA) (EC 1.1.1.35), encoded by WP_077390526.1.
- (S)-3-Hydroxydecanoyl-CoA + Nicotinamide adenine dinucleotide => 3-Oxodecanoyl-CoA + H+ + Nicotinamide adenine dinucleotide - reduced in the cytosol. 3-hydroxyacyl-CoA dehydrogenase (3-oxodecanoyl-CoA) (EC 1.1.1.35), no gene assigned.
- 3-Oxooctadecanoyl-CoA + H+ + Nicotinamide adenine dinucleotide - reduced <=> (S)-3-Hydroxyoctadecanoyl-CoA + Nicotinamide adenine dinucleotide in the cytosol. 3-hydroxyacyl-CoA dehydrogenase (3-oxooctadecanoyl-CoA), peroxisomal (EC 1.1.1.35), encoded by WP_077390526.1.
- (S)-3-Hydroxyoctadecanoyl-CoA + Nicotinamide adenine dinucleotide => 3-Oxooctadecanoyl-CoA + H+ + Nicotinamide adenine dinucleotide - reduced in the cytosol. 3-hydroxyacyl-CoA dehydrogenase (3-oxooctadecanoyl-CoA) (EC 1.1.1.35), no gene assigned.